Organism: Ceratophyllum demersum
Source: MapMan bin assignment (PLAZA 5.0)

Genes assigned to this bin (1):
- CDE10G0545

MapMan bin: Protein homeostasis > ubiquitin-proteasome system > 26S proteasome > 19S regulatory particle > non-ATPase components > regulatory component RPN3
Identifier: 19.2.5.2.2.3
Parent bin: Protein homeostasis > ubiquitin-proteasome system > 26S proteasome > 19S regulatory particle > non-ATPase components
